Galactose metabolism in Polaromonas vacuolata

Class: Carbohydrate metabolism. Proteins placed by automatic annotation (unreviewed entries).

Member: UDP-glucose 4-epimerase (EC 5.1.3.2). Genes: lnpD (HC248_01071, A0A6H2H7F0)
  UDP-alpha-D-glucose = UDP-alpha-D-galactose [RHEA:22168]
